Regulon: Peaxi162Scf00993g00011 targets (part 5 of 5)
Species: Petunia axillaris
Database: PlantRegMap
Method: promoter scan with the factor's binding motif, no further support

Genes with the motif in their promoter, continued:
Peaxi162Scf00014g00122 Peaxi162Scf00673g00434 Peaxi162Scf00423g00816 Peaxi162Scf00650g00312 Peaxi162Scf00167g01017 Peaxi162Scf01462g00001 Peaxi162Scf00102g00835 Peaxi162Scf00057g02121 Peaxi162Scf00170t00014 Peaxi162Scf01063g00223 Peaxi162Scf00047g00443 Peaxi162Scf00193g00023 Peaxi162Scf00573g00044 Peaxi162Scf00705g00052 Peaxi162Scf00241g00631 Peaxi162Scf00293g00714 Peaxi162Scf75650g00004 Peaxi162Scf00166g01031 Peaxi162Scf00536g00311 Peaxi162Scf00131g00007 Peaxi162Scf00774g00126 Peaxi162Scf00067g02427 Peaxi162Scf00090g02114 Peaxi162Scf00357g00730 Peaxi162Scf62146g00001
Peaxi162Scf00011t00315 Peaxi162Scf00165g00212 Peaxi162Scf00178t00002 Peaxi162Scf00429g00013 Peaxi162Scf00223g00008 Peaxi162Scf01149g10016 Peaxi162Scf00020g00184 Peaxi162Scf00844g00311 Peaxi162Scf00439g00001 Peaxi162Scf00522t00001 Peaxi162Scf00065g00324 Peaxi162Scf00052g00323 Peaxi162Scf00783g00213 Peaxi162Scf00116t00041 Peaxi162Scf00452g00622 Peaxi162Scf00089g00639 Peaxi162Scf00634g00025 Peaxi162Scf00784g00045 Peaxi162Scf00021g01317 Peaxi162Scf00011g01430 Peaxi162Scf00821g00111 Peaxi162Scf00684g00330 Peaxi162Scf00055g00058 Peaxi162Scf00695g00054 Peaxi162Scf01694g00018
Peaxi162Scf00078g01132 Peaxi162Scf00675g00021 Peaxi162Scf01346g00003 Peaxi162Scf00128g01010 Peaxi162Scf00723g00423 Peaxi162Scf00450g00514 Peaxi162Scf00981g00420 Peaxi162Scf00211t00091 Peaxi162Scf00088g00076 Peaxi162Scf00240g01429 Peaxi162Scf01165g00217 Peaxi162Scf00177g00218 Peaxi162Scf00793g00342 Peaxi162Scf00120g01525 Peaxi162Scf00160g00103 Peaxi162Scf01241g00014 Peaxi162Scf00078g00733 Peaxi162Scf00138g00032 Peaxi162Scf00287t00091 Peaxi162Scf00007g00930 Peaxi162Scf00019g00104 Peaxi162Scf00602g00611 Peaxi162Scf00401g00219 Peaxi162Scf00014g01719 Peaxi162Scf00232g00022
Peaxi162Scf00907g00221 Peaxi162Scf00770g00028 Peaxi162Scf00790g00017 Peaxi162Scf00255g00006 Peaxi162Scf00391g00715 Peaxi162Scf00111g00526 Peaxi162Scf00066g00524 Peaxi162Scf01081g00020 Peaxi162Scf00900g00011 Peaxi162Scf00058t00021 Peaxi162Scf00220g00233 Peaxi162Scf00013g03440 Peaxi162Scf00130g00828 Peaxi162Scf00928t00022 Peaxi162Scf00205g01218 Peaxi162Scf00078g00744 Peaxi162Scf00000g08420 Peaxi162Scf00001g00529 Peaxi162Scf00155g00513 Peaxi162Scf00760t00012 Peaxi162Scf00058g01219 Peaxi162Scf01229g00042 Peaxi162Scf00049g00129 Peaxi162Scf00602g00421 Peaxi162Scf00756g00018
Peaxi162Scf00472g00413 Peaxi162Scf00469g00529 Peaxi162Scf00652g00118 Peaxi162Scf00294g01213 Peaxi162Scf00769g00043 Peaxi162Scf00304g00616 Peaxi162Scf01650g00048 Peaxi162Scf00668g00311 Peaxi162Scf00084g00717 Peaxi162Scf00841g00002 Peaxi162Scf00377g00830 Peaxi162Scf00339g00004 Peaxi162Scf00003g01220 Peaxi162Scf00003g03428 Peaxi162Scf00064g00328 Peaxi162Scf01167g00016 Peaxi162Scf00173g01110 Peaxi162Scf00716g00019 Peaxi162Scf00286g00326 Peaxi162Scf00195g00617 Peaxi162Scf00342t00513 Peaxi162Scf01149g00017 Peaxi162Scf00258g00009 Peaxi162Scf01242g00009 Peaxi162Scf00192g00836
Peaxi162Scf00965g00006 Peaxi162Scf00043g00076 Peaxi162Scf00007g01731 Peaxi162Scf01205g00165 Peaxi162Scf01087g00123 Peaxi162Scf00563g00312 Peaxi162Scf00021g01715 Peaxi162Scf00128g01033 Peaxi162Scf00016g02216 Peaxi162Scf00535g00042 Peaxi162Scf01003g00015 Peaxi162Scf00102t00051 Peaxi162Scf00986g00223 Peaxi162Scf00078g00154 Peaxi162Scf00544g01010 Peaxi162Scf00020g00154 Peaxi162Scf00016g03350 Peaxi162Scf00202g00189 Peaxi162Scf00659g00003 Peaxi162Scf00059g01918 Peaxi162Scf00021g02316 Peaxi162Scf00032g00125 Peaxi162Scf00016t00121 Peaxi162Scf01509g00010 Peaxi162Scf00038g01633
Peaxi162Scf00587g00057 Peaxi162Scf01205g00158 Peaxi162Scf00120g00024 Peaxi162Scf00540g00008 Peaxi162Scf00228g00019 Peaxi162Scf00011t00035 Peaxi162Scf00403g00019 Peaxi162Scf00020g02133 Peaxi162Scf00045g01945 Peaxi162Scf00288g00911 Peaxi162Scf00263g00156 Peaxi162Scf00123t00071 Peaxi162Scf00051g00316 Peaxi162Scf00347g00077 Peaxi162Scf00020g00726 Peaxi162Scf00212g00111 Peaxi162Scf00703g00111 Peaxi162Scf00006g00319 Peaxi162Scf00071g00317 Peaxi162Scf00003g04831 Peaxi162Scf00181g00068 Peaxi162Scf00760g00019 Peaxi162Scf00232g00419 Peaxi162Scf00045g00729 Peaxi162Scf00286t00003
Peaxi162Scf00253g00622 Peaxi162Scf01132g00335 Peaxi162Scf00126g00127 Peaxi162Scf00169g00220 Peaxi162Scf00153g00101 Peaxi162Scf00274g00082 Peaxi162Scf00088g01025 Peaxi162Scf00102g01217 Peaxi162Scf00038g02533 Peaxi162Scf00118g00111 Peaxi162Scf00446g00029 Peaxi162Scf00074g00542 Peaxi162Scf00209g00111 Peaxi162Scf00003g05317 Peaxi162Scf00236g00054 Peaxi162Scf00536g00079 Peaxi162Scf00129g01669 Peaxi162Scf00370g00058 Peaxi162Scf00191g01424 Peaxi162Scf00672g00612 Peaxi162Scf00270g01119 Peaxi162Scf00011t00038 Peaxi162Scf00449g00019 Peaxi162Scf00392g00419 Peaxi162Scf00317g00022
Peaxi162Scf00177g00416 Peaxi162Scf00620g00315 Peaxi162Scf00718g00117 Peaxi162Scf00069g01337 Peaxi162Scf00431g00411 Peaxi162Scf00154g01021 Peaxi162Scf00212g00717 Peaxi162Scf00366g00019 Peaxi162Scf00129g01321 Peaxi162Scf00014g00222 Peaxi162Scf00034g00515 Peaxi162Scf00016g02428 Peaxi162Scf00149g00075 Peaxi162Scf00217g00037 Peaxi162Scf00008g04610 Peaxi162Scf01061g00134 Peaxi162Scf00114g01016 Peaxi162Scf00064g00434 Peaxi162Scf00802g00130 Peaxi162Scf01530g00026 Peaxi162Scf00510g00001 Peaxi162Scf00171g00822 Peaxi162Scf00404g00013 Peaxi162Scf00011g00750 Peaxi162Scf00323t00011
Peaxi162Scf00208g00173 Peaxi162Scf00011t00311 Peaxi162Scf00011t00036 Peaxi162Scf00732g00435 Peaxi162Scf00714g00422 Peaxi162Scf00075g02123 Peaxi162Scf00303g00043 Peaxi162Scf02085g00002 Peaxi162Scf00111g00085 Peaxi162Scf00104g01625 Peaxi162Scf00167g00084 Peaxi162Scf00003g02334 Peaxi162Scf00188t00021 Peaxi162Scf00059g00123 Peaxi162Scf00314g00535 Peaxi162Scf00010g01919 Peaxi162Scf00110g00721 Peaxi162Scf00230g00716 Peaxi162Scf00896g00011 Peaxi162Scf01163g00012 Peaxi162Scf00469g00224 Peaxi162Scf00129g01645 Peaxi162Scf00684g00210 Peaxi162Scf00416g00117 Peaxi162Scf00763g00121
Peaxi162Scf00937g00119 Peaxi162Scf00001g34002 Peaxi162Scf01050g00228 Peaxi162Scf00610g00001 Peaxi162Scf01055g00214 Peaxi162Scf00147g00012 Peaxi162Scf00519g00423 Peaxi162Scf01113g00005 Peaxi162Scf00254g00621 Peaxi162Scf00105g00313 Peaxi162Scf00017g02520 Peaxi162Scf00213g00102 Peaxi162Scf00311g01314 Peaxi162Scf00767g00068 Peaxi162Scf01012g00242 Peaxi162Scf00314g01045 Peaxi162Scf00680g00037 Peaxi162Scf00017g03254 Peaxi162Scf00419g00016 Peaxi162Scf00008g00144 Peaxi162Scf00037g00123 Peaxi162Scf01068g00314 Peaxi162Scf00568g00519 Peaxi162Scf00183g00815 Peaxi162Scf00102g01534
Peaxi162Scf00379g00914 Peaxi162Scf00540g00026 Peaxi162Scf01078t00021 Peaxi162Scf00660g00816 Peaxi162Scf00679g00310 Peaxi162Scf00982g00214 Peaxi162Scf00946g00041 Peaxi162Scf00450g00027 Peaxi162Scf00025g00019 Peaxi162Scf00272g00224 Peaxi162Scf00003g05397 Peaxi162Scf00064g00131 Peaxi162Scf03041g00001 Peaxi162Scf00420g00735 Peaxi162Scf00094g00116 Peaxi162Scf00380g00814 Peaxi162Scf00019g01113 Peaxi162Scf00103g01918 Peaxi162Scf00133g00155 Peaxi162Scf00069g01927 Peaxi162Scf00002g00218 Peaxi162Scf00406g00239 Peaxi162Scf00065g00138 Peaxi162Scf00274g00827 Peaxi162Scf01168g00117
Peaxi162Scf00015g00522 Peaxi162Scf00161g00124 Peaxi162Scf00219t00031 Peaxi162Scf00323g00112 Peaxi162Scf00071g01140 Peaxi162Scf01181g00014 Peaxi162Scf00047g02119 Peaxi162Scf00472g00415 Peaxi162Scf00129g00740 Peaxi162Scf00215t00071 Peaxi162Scf00859g00008 Peaxi162Scf00691g00123 Peaxi162Scf00314g00729 Peaxi162Scf00008g04910 Peaxi162Scf00085g00235 Peaxi162Scf00136g00058 Peaxi162Scf00417g00113 Peaxi162Scf00207g01136 Peaxi162Scf00176g00015 Peaxi162Scf00384t00001 Peaxi162Scf00312g00053 Peaxi162Scf00224g00119 Peaxi162Scf01310t00001 Peaxi162Scf00632g00419 Peaxi162Scf00003g01811
Peaxi162Scf00958g00036 Peaxi162Scf00021g00626 Peaxi162Scf00084g00135 Peaxi162Scf00357g00424 Peaxi162Scf00128g01744 Peaxi162Scf01567g00009 Peaxi162Scf00264g00513 Peaxi162Scf00374t00061 Peaxi162Scf00038g01039 Peaxi162Scf00826g00022 Peaxi162Scf00889g00021 Peaxi162Scf00132g00118 Peaxi162Scf00106g00224 Peaxi162Scf00098g00072 Peaxi162Scf00739g00014 Peaxi162Scf00230g00067 Peaxi162Scf00700g00141 Peaxi162Scf00129g00011 Peaxi162Scf00173g00417 Peaxi162Scf00272g00222 Peaxi162Scf00304g01344 Peaxi162Scf00058g02018 Peaxi162Scf00054g01110 Peaxi162Scf00522g00113 Peaxi162Scf00894t00021
Peaxi162Scf00347g00318 Peaxi162Scf00078g00043 Peaxi162Scf00044g00207 Peaxi162Scf00984g10024 Peaxi162Scf00344g02019 Peaxi162Scf00054g00071 Peaxi162Scf00295g01123 Peaxi162Scf00110g00004 Peaxi162Scf00011g00238 Peaxi162Scf00225g00129 Peaxi162Scf00096g01849 Peaxi162Scf00139g00134 Peaxi162Scf00183g00042 Peaxi162Scf00527g00037 Peaxi162Scf00076g01057 Peaxi162Scf00118g02017 Peaxi162Scf00495g00016 Peaxi162Scf00129g01670 Peaxi162Scf00025g00051 Peaxi162Scf00860g00437 Peaxi162Scf00238g00032 Peaxi162Scf00146g00813 Peaxi162Scf00016g02841 Peaxi162Scf00089g00072 Peaxi162Scf00332g00312
Peaxi162Scf00649g00057 Peaxi162Scf00016g00259 Peaxi162Scf00434g00043 Peaxi162Scf00062g00131 Peaxi162Scf00583g00223 Peaxi162Scf00208g00028 Peaxi162Scf00154g00321 Peaxi162Scf00235g00626 Peaxi162Scf00738g00041 Peaxi162Scf00677g00330 Peaxi162Scf00420g00155 Peaxi162Scf00111g00047 Peaxi162Scf00160g00146 Peaxi162Scf00003g01941 Peaxi162Scf00017g00320 Peaxi162Scf00904g00122 Peaxi162Scf00141g00011 Peaxi162Scf00233g00082 Peaxi162Scf00373g00817 Peaxi162Scf00071g00002 Peaxi162Scf00078g00534 Peaxi162Scf00317g00115 Peaxi162Scf00415g00215 Peaxi162Scf00117g01731 Peaxi162Scf00120g00014
Peaxi162Scf00844g00039 Peaxi162Scf00586g00077 Peaxi162Scf00578g00527 Peaxi162Scf00407g00312 Peaxi162Scf00386g00922 Peaxi162Scf00827g00517 Peaxi162Scf00015g00069 Peaxi162Scf00811g00222 Peaxi162Scf00098g00024 Peaxi162Scf00102g01843 Peaxi162Scf00327g00026 Peaxi162Scf00106g00162 Peaxi162Scf01573g00010 Peaxi162Scf00021t00121 Peaxi162Scf00959g00317 Peaxi162Scf00032g00017 Peaxi162Scf00840g00115 Peaxi162Scf00037g00126 Peaxi162Scf00553g00013 Peaxi162Scf00320g00013 Peaxi162Scf00658g00029 Peaxi162Scf00882g00001 Peaxi162Scf00302g00128 Peaxi162Scf00064g00126 Peaxi162Scf00214g01313
Peaxi162Scf00434g00423 Peaxi162Scf00691g00121 Peaxi162Scf00452g00122 Peaxi162Scf00418t00001 Peaxi162Scf00474g00212 Peaxi162Scf01286g00125 Peaxi162Scf00519g00014 Peaxi162Scf00069g02234 Peaxi162Scf00076g00929 Peaxi162Scf01290g00223 Peaxi162Scf00013g01121 Peaxi162Scf00803g00527 Peaxi162Scf00533g00077 Peaxi162Scf00064g01134 Peaxi162Scf00440g00223 Peaxi162Scf00413g00613 Peaxi162Scf00121g00003 Peaxi162Scf00049g00261 Peaxi162Scf00007g01226 Peaxi162Scf00023g02226 Peaxi162Scf00437g00026 Peaxi162Scf00299g00044 Peaxi162Scf01041g00110 Peaxi162Scf00442g00115 Peaxi162Scf00036g01311
Peaxi162Scf00451g00930 Peaxi162Scf00385g00415 Peaxi162Scf00081g01320 Peaxi162Scf00521g00116 Peaxi162Scf00017g00308 Peaxi162Scf00399t00052 Peaxi162Scf00770g00042 Peaxi162Scf00045g01458 Peaxi162Scf01227g00031 Peaxi162Scf00433t00082 Peaxi162Scf00541g00523 Peaxi162Scf00760g10023 Peaxi162Scf00845g00010 Peaxi162Scf00195g00027 Peaxi162Scf00034g01413 Peaxi162Scf00276g00130 Peaxi162Scf01012g00235 Peaxi162Scf00074g00733 Peaxi162Scf00747g00120 Peaxi162Scf00133g01414 Peaxi162Scf00500g00714 Peaxi162Scf00235g00317 Peaxi162Scf00673g00223 Peaxi162Scf00064g01822 Peaxi162Scf00253g00038
Peaxi162Scf00360g00076 Peaxi162Scf00066g01714 Peaxi162Scf00087g02112 Peaxi162Scf00160g00121 Peaxi162Scf00047g01540 Peaxi162Scf00030g02723 Peaxi162Scf00108g01217 Peaxi162Scf00109t00001 Peaxi162Scf00074t00061 Peaxi162Scf00078g00338 Peaxi162Scf00192g00112 Peaxi162Scf00268g01123 Peaxi162Scf00285g00720 Peaxi162Scf00088g01029 Peaxi162Scf00242g00913 Peaxi162Scf00576g00063 Peaxi162Scf00540g00127 Peaxi162Scf00744g00222 Peaxi162Scf00740g00215 Peaxi162Scf00893g00434 Peaxi162Scf00286g00237 Peaxi162Scf00560g00216 Peaxi162Scf00732g00317 Peaxi162Scf00150g00132 Peaxi162Scf00130g00111
Peaxi162Scf00108g00911 Peaxi162Scf00098g00113 Peaxi162Scf01193g00001 Peaxi162Scf00244g01121 Peaxi162Scf00113g00085 Peaxi162Scf00146g00026 Peaxi162Scf00119g01410 Peaxi162Scf01169g00018 Peaxi162Scf00198g01121 Peaxi162Scf00080g00521 Peaxi162Scf00125g01318 Peaxi162Scf00112g00072 Peaxi162Scf00038g00247 Peaxi162Scf00231g00224 Peaxi162Scf00128g00925 Peaxi162Scf00064g01132 Peaxi162Scf00288g00045 Peaxi162Scf00309g00011 Peaxi162Scf00089g00842 Peaxi162Scf00597g00018 Peaxi162Scf01363g00021 Peaxi162Scf00082g00204 Peaxi162Scf00314g00086 Peaxi162Scf00618g00048 Peaxi162Scf00262g00025
Peaxi162Scf00009g03018 Peaxi162Scf00329g00911 Peaxi162Scf00072g00011 Peaxi162Scf00010g00077 Peaxi162Scf00128g00930 Peaxi162Scf00716g00518 Peaxi162Scf01205g00169 Peaxi162Scf00119g00412 Peaxi162Scf01260g00117 Peaxi162Scf00045g01638 Peaxi162Scf00140g00027 Peaxi162Scf00102g00108 Peaxi162Scf00385g00810 Peaxi162Scf71174g00002 Peaxi162Scf00377g00416 Peaxi162Scf00387g00613 Peaxi162Scf00238g00149 Peaxi162Scf00045g00733 Peaxi162Scf00014g00412 Peaxi162Scf00225g00525 Peaxi162Scf01211g00132 Peaxi162Scf00042g00059 Peaxi162Scf00034g01612 Peaxi162Scf00017g02624 Peaxi162Scf00078g00351
Peaxi162Scf00178g00147 Peaxi162Scf00684g00323 Peaxi162Scf00782g00210 Peaxi162Scf00035g02520 Peaxi162Scf00588g00102 Peaxi162Scf00565g00313 Peaxi162Scf00394g00712 Peaxi162Scf00106g00217 Peaxi162Scf00064g00223 Peaxi162Scf00391g00074 Peaxi162Scf01089g00016 Peaxi162Scf00548g00221 Peaxi162Scf00223g01010 Peaxi162Scf00230g00143 Peaxi162Scf00030g00410 Peaxi162Scf00139g00098 Peaxi162Scf00268g01015 Peaxi162Scf00045g01446 Peaxi162Scf00981g00031 Peaxi162Scf00213g00093 Peaxi162Scf00157g01645 Peaxi162Scf00052g01815 Peaxi162Scf00803g00313 Peaxi162Scf00282g00513 Peaxi162Scf00169g00223
Peaxi162Scf00790g00014 Peaxi162Scf00519g00034 Peaxi162Scf00016g03021 Peaxi162Scf00517g00033 Peaxi162Scf00472g00008 Peaxi162Scf00442g00413 Peaxi162Scf00958g00519 Peaxi162Scf02201g00002 Peaxi162Scf00166g00428 Peaxi162Scf00419g00035 Peaxi162Scf00052g00119 Peaxi162Scf00685g00082 Peaxi162Scf00942g00122 Peaxi162Scf01039g00019 Peaxi162Scf00486g01029 Peaxi162Scf00270g00024 Peaxi162Scf00045g01340 Peaxi162Scf00207g00248 Peaxi162Scf00164g00414 Peaxi162Scf00084g00063 Peaxi162Scf00052g00014 Peaxi162Scf00079g01415 Peaxi162Scf00451g00815 Peaxi162Scf00316g00001 Peaxi162Scf00145g00220
Peaxi162Scf00146g01120 Peaxi162Scf00001g00295 Peaxi162Scf00275g00064 Peaxi162Scf00314g00047 Peaxi162Scf01116g00011 Peaxi162Scf00196g01021 Peaxi162Scf00976g00113 Peaxi162Scf00010t00251 Peaxi162Scf00009g02022 Peaxi162Scf00071g01054 Peaxi162Scf00296t00081 Peaxi162Scf00057g00623 Peaxi162Scf00015g01910 Peaxi162Scf00107g01117 Peaxi162Scf00545g00027 Peaxi162Scf00595g00310 Peaxi162Scf00020g10235 Peaxi162Scf00268g01214 Peaxi162Scf00003g04617 Peaxi162Scf00218g00415 Peaxi162Scf00129g00546 Peaxi162Scf00167t00041 Peaxi162Scf00055g01910 Peaxi162Scf00944g00011 Peaxi162Scf01270g00126
Peaxi162Scf00024g00213 Peaxi162Scf00067g02114 Peaxi162Scf00003g01335 Peaxi162Scf00057g00072 Peaxi162Scf00064t00042 Peaxi162Scf00326t00081 Peaxi162Scf00602g00111 Peaxi162Scf00268g01133 Peaxi162Scf00684g00327 Peaxi162Scf00332g00433 Peaxi162Scf03993g00008 Peaxi162Scf00222g00527 Peaxi162Scf00007g01415 Peaxi162Scf00420g00913 Peaxi162Scf00013g03334 Peaxi162Scf00152g00931 Peaxi162Scf00076g00421 Peaxi162Scf00390g00126 Peaxi162Scf00192g00922 Peaxi162Scf00113g00024 Peaxi162Scf00888g00033 Peaxi162Scf00003g05030 Peaxi162Scf00337g00010 Peaxi162Scf00303g00058 Peaxi162Scf00019g00095
Peaxi162Scf00786g00326 Peaxi162Scf00166g00630 Peaxi162Scf00184g00083 Peaxi162Scf01112g00136 Peaxi162Scf00106g01317 Peaxi162Scf00285g00049 Peaxi162Scf00020g00152 Peaxi162Scf00296g00035 Peaxi162Scf00696g00316 Peaxi162Scf00010g02017 Peaxi162Scf00362g00532 Peaxi162Scf00071g00644 Peaxi162Scf00811g00447 Peaxi162Scf00599g00514 Peaxi162Scf00098g00012 Peaxi162Scf00516g00324 Peaxi162Scf00019g00315 Peaxi162Scf00173g00611 Peaxi162Scf01024g00326 Peaxi162Scf01178g00119 Peaxi162Scf00660t00021 Peaxi162Scf00122g01720 Peaxi162Scf00389g00071 Peaxi162Scf00207g01214 Peaxi162Scf00911g00316
Peaxi162Scf00021g02415 Peaxi162Scf00566g00031 Peaxi162Scf00617g00012 Peaxi162Scf00066g01936 Peaxi162Scf00516g00428 Peaxi162Scf01052g00017 Peaxi162Scf00011t00034 Peaxi162Scf00683g00460 Peaxi162Scf00102g00410 Peaxi162Scf00546t00021 Peaxi162Scf00371g00721 Peaxi162Scf00152g00725 Peaxi162Scf00334g00119 Peaxi162Scf00347g00104 Peaxi162Scf00169g00822 Peaxi162Scf00434g00027 Peaxi162Scf00017g02836 Peaxi162Scf00583g00032 Peaxi162Scf00211g00079 Peaxi162Scf00542t00041 Peaxi162Scf00263t00011 Peaxi162Scf01385t00001 Peaxi162Scf00769g00003 Peaxi162Scf00887g00014 Peaxi162Scf00177g01232
Peaxi162Scf00060g00434 Peaxi162Scf00071g10138 Peaxi162Scf00003g02841 Peaxi162Scf00529g00814 Peaxi162Scf00361g00047 Peaxi162Scf00011g00321 Peaxi162Scf00804g00120 Peaxi162Scf00186g01212 Peaxi162Scf00498g00025 Peaxi162Scf00020g00002 Peaxi162Scf00855g00233 Peaxi162Scf00008g00001 Peaxi162Scf00493g00428 Peaxi162Scf00036g00016 Peaxi162Scf00152g00144 Peaxi162Scf00308g00051 Peaxi162Scf00325g00099 Peaxi162Scf00285g00311 Peaxi162Scf00025g02217 Peaxi162Scf00641g00318 Peaxi162Scf00028g00036 Peaxi162Scf00079g02430 Peaxi162Scf00058g00314 Peaxi162Scf01132g00039 Peaxi162Scf01128g00001
Peaxi162Scf00970g00006 Peaxi162Scf00242g00091 Peaxi162Scf00753g00220 Peaxi162Scf00304g00085 Peaxi162Scf00047g00433 Peaxi162Scf00955t00031 Peaxi162Scf00301g00614 Peaxi162Scf00420g00243 Peaxi162Scf00079t00231 Peaxi162Scf00041g00434 Peaxi162Scf03709g00005 Peaxi162Scf00212t00071 Peaxi162Scf00096g01841 Peaxi162Scf00085g00199 Peaxi162Scf00918g00027 Peaxi162Scf00170g00321 Peaxi162Scf00084g00168 Peaxi162Scf00007g01610 Peaxi162Scf00175g00054 Peaxi162Scf00160g00147 Peaxi162Scf00916g00219 Peaxi162Scf00212t00013 Peaxi162Scf00362g00634 Peaxi162Scf00795g00039 Peaxi162Scf00680g00057
Peaxi162Scf00498g00119 Peaxi162Scf00016g01731 Peaxi162Scf00119g00016 Peaxi162Scf01569g00002 Peaxi162Scf00052g00210 Peaxi162Scf00141g00048 Peaxi162Scf00530g00827 Peaxi162Scf00049g00075 Peaxi162Scf00092g01519 Peaxi162Scf00287g00176 Peaxi162Scf00345t00061 Peaxi162Scf00009g00221 Peaxi162Scf00663g00009 Peaxi162Scf00014g02119 Peaxi162Scf00024g00091 Peaxi162Scf00038g02654 Peaxi162Scf01312g00019 Peaxi162Scf01290g00250 Peaxi162Scf00218g00082 Peaxi162Scf00362g00628 Peaxi162Scf00127g00132 Peaxi162Scf01286g00122 Peaxi162Scf00104g01925 Peaxi162Scf00504g00611 Peaxi162Scf00030g00192
Peaxi162Scf00148g00157 Peaxi162Scf00207g00630 Peaxi162Scf00745g00067 Peaxi162Scf00192g01018 Peaxi162Scf53700t00001 Peaxi162Scf01098g00011 Peaxi162Scf00342t00411 Peaxi162Scf12724g00014 Peaxi162Scf00103g00179 Peaxi162Scf00003g00329 Peaxi162Scf00710g00534 Peaxi162Scf74350g00001 Peaxi162Scf01049g00013 Peaxi162Scf00180g00117 Peaxi162Scf00005g00111 Peaxi162Scf00317g00616 Peaxi162Scf00040g03010 Peaxi162Scf00084g00028 Peaxi162Scf00073g02342 Peaxi162Scf00013g03427 Peaxi162Scf00212t00081 Peaxi162Scf00178g00113 Peaxi162Scf00351g00108 Peaxi162Scf00643g00112 Peaxi162Scf00133g01416
Peaxi162Scf00058g02613 Peaxi162Scf00406g00011 Peaxi162Scf00105g01228 Peaxi162Scf00235g00321 Peaxi162Scf00003g03946 Peaxi162Scf00206g01012 Peaxi162Scf00147g01821 Peaxi162Scf00713g00618 Peaxi162Scf00628g00413 Peaxi162Scf00028g00124 Peaxi162Scf00132g00024 Peaxi162Scf00009g02910 Peaxi162Scf01243g00018 Peaxi162Scf01064g00261 Peaxi162Scf00128g01720 Peaxi162Scf00332g00125 Peaxi162Scf00207g01375 Peaxi162Scf00006g00099 Peaxi162Scf00323g00817 Peaxi162Scf00096g01310 Peaxi162Scf00111g00058 Peaxi162Scf00266g00081 Peaxi162Scf00387g00312 Peaxi162Scf00085g01319 Peaxi162Scf00016g10154
Peaxi162Scf00128g01130 Peaxi162Scf00093g00015 Peaxi162Scf00815g00342 Peaxi162Scf00188g00081 Peaxi162Scf00064g00822 Peaxi162Scf00802g00234 Peaxi162Scf00095g01015 Peaxi162Scf00075g00031 Peaxi162Scf00853g00434 Peaxi162Scf00000g03514 Peaxi162Scf00832g00018 Peaxi162Scf00345g00811 Peaxi162Scf00451g00619 Peaxi162Scf00362g00534 Peaxi162Scf00274g00745 Peaxi162Scf00222g00057 Peaxi162Scf00128g00022 Peaxi162Scf00376g00824 Peaxi162Scf00266g00052 Peaxi162Scf00064g00737 Peaxi162Scf00254g00104 Peaxi162Scf01178g00015 Peaxi162Scf00953g00119 Peaxi162Scf00813g00024 Peaxi162Scf00164g00125
Peaxi162Scf00526g00518 Peaxi162Scf00516g00027 Peaxi162Scf00342t00052 Peaxi162Scf01123g00232 Peaxi162Scf00580g00110 Peaxi162Scf01227g00036 Peaxi162Scf00179g00012 Peaxi162Scf00074g01023 Peaxi162Scf00147g00093 Peaxi162Scf00479g00093 Peaxi162Scf00540g00616 Peaxi162Scf00411g00026 Peaxi162Scf00270g00422 Peaxi162Scf00137t00202 Peaxi162Scf00483g00011 Peaxi162Scf00097g01013 Peaxi162Scf00016g01634 Peaxi162Scf00024g00136 Peaxi162Scf01414g00014 Peaxi162Scf00463g00325 Peaxi162Scf00529g00079 Peaxi162Scf00017g01723 Peaxi162Scf00046g00529 Peaxi162Scf00683g00023 Peaxi162Scf01205g00177
Peaxi162Scf00016g01819 Peaxi162Scf01985g00001 Peaxi162Scf00540g00424 Peaxi162Scf00201g00117 Peaxi162Scf00493g00316 Peaxi162Scf00003g03926 Peaxi162Scf01083g00006 Peaxi162Scf01578g00018 Peaxi162Scf00041g00165 Peaxi162Scf00168g00072 Peaxi162Scf00016g00151 Peaxi162Scf00585g01018 Peaxi162Scf00351g00517 Peaxi162Scf00071g00077 Peaxi162Scf00325g00713 Peaxi162Scf00194g00630 Peaxi162Scf00007g01230 Peaxi162Scf00320g00051 Peaxi162Scf00247g00514 Peaxi162Scf00695g00517 Peaxi162Scf00447g00058 Peaxi162Scf00431g00415 Peaxi162Scf00434g00740 Peaxi162Scf00336g00087 Peaxi162Scf00041g00213
Peaxi162Scf01064g00021 Peaxi162Scf00942g00037 Peaxi162Scf01172g00012 Peaxi162Scf00130g01131 Peaxi162Scf00195g00127 Peaxi162Scf00232g00116 Peaxi162Scf00273g00087 Peaxi162Scf00156g01213 Peaxi162Scf00164g00114 Peaxi162Scf00373g00084 Peaxi162Scf00024g00315 Peaxi162Scf01147g00014 Peaxi162Scf00079g00249 Peaxi162Scf00332g00337 Peaxi162Scf00409g00219 Peaxi162Scf00371g00071 Peaxi162Scf00304g00127 Peaxi162Scf00067g01613 Peaxi162Scf00150g00912 Peaxi162Scf00928g00242 Peaxi162Scf00013g03327 Peaxi162Scf00066g00314 Peaxi162Scf00071g01047 Peaxi162Scf00334g00037 Peaxi162Scf00914g00528
Peaxi162Scf00011g01619 Peaxi162Scf00038g02524 Peaxi162Scf00029g00287 Peaxi162Scf00011t00321 Peaxi162Scf00541g00022 Peaxi162Scf00646g00514 Peaxi162Scf00436g00515 Peaxi162Scf00073g00719 Peaxi162Scf00016g00336 Peaxi162Scf00069g01430 Peaxi162Scf00801t00051 Peaxi162Scf00074g10019 Peaxi162Scf01156g00015 Peaxi162Scf01052g00115 Peaxi162Scf00074g01418 Peaxi162Scf00102g01544 Peaxi162Scf00714g00323 Peaxi162Scf00981g00419 Peaxi162Scf00231g00335 Peaxi162Scf01099g00015 Peaxi162Scf00153g00093 Peaxi162Scf00121g00013 Peaxi162Scf00074g02040 Peaxi162Scf00533g00059 Peaxi162Scf00750g00056
Peaxi162Scf00339g00047 Peaxi162Scf00789g00216 Peaxi162Scf00655g00329 Peaxi162Scf00656g00012 Peaxi162Scf00424g00035 Peaxi162Scf00584g00013 Peaxi162Scf00635g00021 Peaxi162Scf00843g00220 Peaxi162Scf00688g00223 Peaxi162Scf00081g02226 Peaxi162Scf00036g00192 Peaxi162Scf00647g00049 Peaxi162Scf00169t00011 Peaxi162Scf00420g00742 Peaxi162Scf00517g10021 Peaxi162Scf00343g00059 Peaxi162Scf00016g00198 Peaxi162Scf00033g00215 Peaxi162Scf01363g00033 Peaxi162Scf00002g02821 Peaxi162Scf00329g00814 Peaxi162Scf00017g02121 Peaxi162Scf00807g00024 Peaxi162Scf00779g00018 Peaxi162Scf00070g00122
Peaxi162Scf00391g00322 Peaxi162Scf00258g00720 Peaxi162Scf00688g00041 Peaxi162Scf00457g00043 Peaxi162Scf00030g00012 Peaxi162Scf00263g00086 Peaxi162Scf00192g00116 Peaxi162Scf00435g01211 Peaxi162Scf00033g02833 Peaxi162Scf00374g00724 Peaxi162Scf00651g00635 Peaxi162Scf00170g00034 Peaxi162Scf00206g01515 Peaxi162Scf00252g00221 Peaxi162Scf00591g00074 Peaxi162Scf00227g00082 Peaxi162Scf00051g00911 Peaxi162Scf00051g00722 Peaxi162Scf01184g00140 Peaxi162Scf00426t00001 Peaxi162Scf00408g00843 Peaxi162Scf00077g00094 Peaxi162Scf00385g00039 Peaxi162Scf00078g01131 Peaxi162Scf00047g01229
Peaxi162Scf00673g00127 Peaxi162Scf00003t00275 Peaxi162Scf00565g00002 Peaxi162Scf00035g00711 Peaxi162Scf00852g00012 Peaxi162Scf00006g00333 Peaxi162Scf02133t00002 Peaxi162Scf00254g00212 Peaxi162Scf00193g00069 Peaxi162Scf00555g00913 Peaxi162Scf00265g00714 Peaxi162Scf00449g00414 Peaxi162Scf00205g01428 Peaxi162Scf00487g00620 Peaxi162Scf00392g00111 Peaxi162Scf00116g00117 Peaxi162Scf00000g00426 Peaxi162Scf00003g01433 Peaxi162Scf00809t00022 Peaxi162Scf00051g00088 Peaxi162Scf00047g00005 Peaxi162Scf00403g00524 Peaxi162Scf59397g00001 Peaxi162Scf00052t00021 Peaxi162Scf00421g00712
Peaxi162Scf00956g00016 Peaxi162Scf00440g00046 Peaxi162Scf00149t00102 Peaxi162Scf00085g00141 Peaxi162Scf00026g00312 Peaxi162Scf00259g00104 Peaxi162Scf00386g00814 Peaxi162Scf00069g00162 Peaxi162Scf00379g00026 Peaxi162Scf01056g00020 Peaxi162Scf01038g00142 Peaxi162Scf00016g02323 Peaxi162Scf00152g01437 Peaxi162Scf03377g00003 Peaxi162Scf00110g00913 Peaxi162Scf00352g00047 Peaxi162Scf01713g00011 Peaxi162Scf00434g00727 Peaxi162Scf00016g01637 Peaxi162Scf00231t00001 Peaxi162Scf00683g00148 Peaxi162Scf00102g01056 Peaxi162Scf00064g00826 Peaxi162Scf00361g00076 Peaxi162Scf00011g00136
Peaxi162Scf00318g00917 Peaxi162Scf00285g00933 Peaxi162Scf00995g00323 Peaxi162Scf00740g00227 Peaxi162Scf00047g02011 Peaxi162Scf00851g00425 Peaxi162Scf01650g00041 Peaxi162Scf01099g00324 Peaxi162Scf00546g00534 Peaxi162Scf01826g00013 Peaxi162Scf00128g01411 Peaxi162Scf00783g00227 Peaxi162Scf00432t00102 Peaxi162Scf00011t00313 Peaxi162Scf00318g00065 Peaxi162Scf00823g00032 Peaxi162Scf00523g00062 Peaxi162Scf00314g00922 Peaxi162Scf00336g01418 Peaxi162Scf00150g00916 Peaxi162Scf01424g00013 Peaxi162Scf00048g00071 Peaxi162Scf00411g00008 Peaxi162Scf00185g01125 Peaxi162Scf00656g00314
Peaxi162Scf00362g01046 Peaxi162Scf00744g00347 Peaxi162Scf00045g01740 Peaxi162Scf00899g00022 Peaxi162Scf00186t00171 Peaxi162Scf00250g00511 Peaxi162Scf03648g00020 Peaxi162Scf00097g02011 Peaxi162Scf00954g00314 Peaxi162Scf00476g00046 Peaxi162Scf00571g00524 Peaxi162Scf00459g00127 Peaxi162Scf00361g00611 Peaxi162Scf00011g00323 Peaxi162Scf00938g00430 Peaxi162Scf00156g00215 Peaxi162Scf00231g00429 Peaxi162Scf00083g00623 Peaxi162Scf00702g00059 Peaxi162Scf00006g02914 Peaxi162Scf00190g00088 Peaxi162Scf00141g00022 Peaxi162Scf00174g00222 Peaxi162Scf00032g02518 Peaxi162Scf00033t00111
Peaxi162Scf00015t00161 Peaxi162Scf00009g00343 Peaxi162Scf00003g01818 Peaxi162Scf01116g00015 Peaxi162Scf00455t00091 Peaxi162Scf00505g00013 Peaxi162Scf00047g02443 Peaxi162Scf01101g00026 Peaxi162Scf00189g00519 Peaxi162Scf00206g00019 Peaxi162Scf00010g00181 Peaxi162Scf00047g02457 Peaxi162Scf00676g00219 Peaxi162Scf00021g00718 Peaxi162Scf00371g00032 Peaxi162Scf00041g00810 Peaxi162Scf00037g00923 Peaxi162Scf00200g01314 Peaxi162Scf00117g00418 Peaxi162Scf00102g01717 Peaxi162Scf00444g00238 Peaxi162Scf00045g00237 Peaxi162Scf00516g00675 Peaxi162Scf00025g03227 Peaxi162Scf00036g00320
Peaxi162Scf00330t00122 Peaxi162Scf00006g00416 Peaxi162Scf00816g00014 Peaxi162Scf00134g01213 Peaxi162Scf00378g00311 Peaxi162Scf00699g00029 Peaxi162Scf00106t00032 Peaxi162Scf00362g00257 Peaxi162Scf00232g00076 Peaxi162Scf00111g00102 Peaxi162Scf01114g00116 Peaxi162Scf00166g00342 Peaxi162Scf00147g01412 Peaxi162Scf00166g01046 Peaxi162Scf00780g00021 Peaxi162Scf00805g00017 Peaxi162Scf00031t00081 Peaxi162Scf00516g00330 Peaxi162Scf00554g00057 Peaxi162Scf00487g00313 Peaxi162Scf00286g00830 Peaxi162Scf00020g02022 Peaxi162Scf01370g00020 Peaxi162Scf00145g00156 Peaxi162Scf00916g00134
Peaxi162Scf00714g00217 Peaxi162Scf00088g00013 Peaxi162Scf68101g00002 Peaxi162Scf00611g00216 Peaxi162Scf00641g00065 Peaxi162Scf00842g00017 Peaxi162Scf00600g00057 Peaxi162Scf01110g00216 Peaxi162Scf00941g00114 Peaxi162Scf00089g00717 Peaxi162Scf00349g00063 Peaxi162Scf10385g00003 Peaxi162Scf00096g01718 Peaxi162Scf00402g00941
